Fatty acid elongation in Zygosaccharomyces rouxii
Subsystem of Zygosaccharomyces_rouxii (Yeast-Species-GEMs, models), a genome-scale metabolic model of Zygosaccharomyces rouxii. It holds 31 reactions and 5 genes.

reaction | equation | compartment | EC | gene rule | PMID
peroxisomal acyl-CoA thioesterase | decanoyl-CoA + H2O → CoA + decanoate + H+ | peroxisome | 3.1.2.2 | TES1 [C5E0C2_ZYGRC] | -
peroxisomal acyl-CoA thioesterase | H2O + lauroyl-CoA → CoA + H+ + laurate | peroxisome | 3.1.2.2 | TES1 [C5E0C2_ZYGRC] | -
peroxisomal acyl-CoA thioesterase | H2O + palmitoyl-CoA → CoA + H+ + palmitate | peroxisome | 3.1.2.2 | TES1 [C5E0C2_ZYGRC] | -
peroxisomal acyl-CoA thioesterase | H2O + myristoyl-CoA → CoA + H+ + myristate | peroxisome | 3.1.2.2 | TES1 [C5E0C2_ZYGRC] | -
peroxisomal acyl-CoA thioesterase | H2O + stearoyl-CoA → CoA + H+ + stearate | peroxisome | 3.1.2.2 | TES1 [C5E0C2_ZYGRC] | -
peroxisomal acyl-CoA thioesterase | H2O + octanoyl-CoA → CoA + H+ + octanoate | peroxisome | 3.1.2.2 | TES1 [C5E0C2_ZYGRC] | -
enoyl-ACP reductase (butanoyl-ACP) | H+ + NADPH + trans-but-2-enoyl-ACP → NADP(+) + butanoyl-ACP | mitochondrion | 1.3.1.104 | ETR1 [C5DPJ7_ZYGRC] | -
enoyl-ACP reductase (hexanoyl-ACP) | H+ + NADPH + trans-hex-2-enoyl-ACP → NADP(+) + hexanoyl-ACP | mitochondrion | 1.3.1.104 | ETR1 [C5DPJ7_ZYGRC] | -
enoyl-ACP reductase (octanoyl-ACP) | H+ + NADPH + trans-oct-2-enoyl-ACP → NADP(+) + octanoyl-ACP | mitochondrion | 1.3.1.104 | ETR1 [C5DPJ7_ZYGRC] | -
B-hydroxyacyl-CoA dehydratase (trans-tetradec-2-enoyl-CoA) | (S)-3-hydroxytetradecanoyl-CoA ⇌ H2O + trans-tetradec-2-enoyl-CoA | endoplasmic reticulum membrane | 4.2.1.134 | PHS1 [C5E0T0_ZYGRC] | -
trans-2-enoyl-CoA reductase (n-C14:0CoA) | H+ + NADPH + trans-tetradec-2-enoyl-CoA → myristoyl-CoA + NADP(+) | endoplasmic reticulum membrane | 1.3.1.93 | TSC13 [C5DPP5_ZYGRC] | -
B-hydroxyacyl-CoA dehydratase (trans-hexadec-2-enoyl-CoA) | (S)-3-hydroxypalmitoyl-CoA ⇌ H2O + trans-hexadec-2-enoyl-CoA | endoplasmic reticulum membrane | 4.2.1.134 | PHS1 [C5E0T0_ZYGRC] | -
trans-2-enoyl-CoA reductase (n-C16:0CoA) | H+ + NADPH + trans-hexadec-2-enoyl-CoA → palmitoyl-CoA + NADP(+) | endoplasmic reticulum membrane | 1.3.1.93 | TSC13 [C5DPP5_ZYGRC] | -
B-hydroxyacyl-CoA dehydratase (trans-octadec-2-enoyl-CoA) | 3-hydroxyoctadecanoyl-CoA ⇌ H2O + trans-octadec-2-enoyl-CoA | endoplasmic reticulum membrane | 4.2.1.134 | PHS1 [C5E0T0_ZYGRC] | -
trans-2-enoyl-CoA reductase (n-C18:0CoA) | H+ + NADPH + trans-octadec-2-enoyl-CoA → stearoyl-CoA + NADP(+) | endoplasmic reticulum membrane | 1.3.1.93 | TSC13 [C5DPP5_ZYGRC] | -
elongase II or III (3-oxoicosanoyl-CoA) | malonyl-CoA + H+ + stearoyl-CoA → CO2 + CoA + 3-oxoicosanoyl-CoA | endoplasmic reticulum membrane | 2.3.1.199 | ELO3 [C5DRC9_ZYGRC] | -
B-hydroxyacyl-CoA dehydratase (trans-icos-2-enoyl-CoA) | 3-hydroxyicosanoyl-CoA ⇌ H2O + trans-icos-2-enoyl-CoA | endoplasmic reticulum membrane | 4.2.1.134 | PHS1 [C5E0T0_ZYGRC] | -
trans-2-enoyl-CoA reductase (n-C20:0CoA) | H+ + NADPH + trans-icos-2-enoyl-CoA → icosanoyl-CoA + NADP(+) | endoplasmic reticulum membrane | 1.3.1.93 | TSC13 [C5DPP5_ZYGRC] | -
elongase II or III (3-oxodocosanoyl-CoA) | malonyl-CoA + H+ + icosanoyl-CoA → CO2 + CoA + 3-oxodocosanoyl-CoA | endoplasmic reticulum membrane | 2.3.1.199 | ELO3 [C5DRC9_ZYGRC] | -
B-hydroxyacyl-CoA dehydratase (trans-docos-2-enoyl-CoA) | 3-hydroxydocosanoyl-CoA ⇌ H2O + trans-docos-2-enoyl-CoA | endoplasmic reticulum membrane | 4.2.1.134 | PHS1 [C5E0T0_ZYGRC] | -
trans-2-enoyl-CoA reductase (n-C22:0CoA) | H+ + NADPH + trans-docos-2-enoyl-CoA → docosanoyl-CoA + NADP(+) | endoplasmic reticulum membrane | 1.3.1.93 | TSC13 [C5DPP5_ZYGRC] | -
elongase II or III (3-oxotetracosanoyl-CoA) | malonyl-CoA + H+ + docosanoyl-CoA → CO2 + CoA + 3-oxotetracosanoyl-CoA | endoplasmic reticulum membrane | 2.3.1.199 | ELO3 [C5DRC9_ZYGRC] | -
B-hydroxyacyl-CoA dehydratase (trans-tetracos-2-enoyl-CoA) | 3-hydroxytetracosanoyl-CoA ⇌ H2O + trans-tetracos-2-enoyl-CoA | endoplasmic reticulum membrane | 4.2.1.134 | PHS1 [C5E0T0_ZYGRC] | -
trans-2-enoyl-CoA reductase (n-C24:0CoA) | H+ + NADPH + trans-tetracos-2-enoyl-CoA → tetracosanoyl-CoA + NADP(+) | endoplasmic reticulum membrane | 1.3.1.93 | TSC13 [C5DPP5_ZYGRC] | -
elongase III (3-oxohexacosanoyl-CoA) | malonyl-CoA + H+ + tetracosanoyl-CoA → CO2 + CoA + 3-oxohexacosanoyl-CoA | endoplasmic reticulum membrane | 2.3.1.199 | ELO3 [C5DRC9_ZYGRC] | -
B-hydroxyacyl-CoA dehydratase (trans-hexacos-2-enoyl-CoA) | (S)-3-hydroxyhexacosanoyl-CoA ⇌ H2O + trans-hexacos-2-enoyl-CoA | endoplasmic reticulum membrane | 4.2.1.134 | PHS1 [C5E0T0_ZYGRC] | -
trans-2-enoyl-CoA reductase (n-C26:0CoA) | H+ + NADPH + trans-hexacos-2-enoyl-CoA → NADP(+) + hexacosanoyl-CoA | endoplasmic reticulum membrane | 1.3.1.93 | TSC13 [C5DPP5_ZYGRC] | -
peroxisomal acyl-CoA thioesterase (4:0) | H2O + butanoyl-CoA → CoA + H+ + butyrate | peroxisome | 3.1.2.2 | TES1 [C5E0C2_ZYGRC] | -
peroxisomal acyl-CoA thioesterase (6:0) | H2O + hexanoyl-CoA → CoA + H+ + hexanoate | peroxisome | 3.1.2.2 | TES1 [C5E0C2_ZYGRC] | -
peroxisomal acyl-CoA thioesterase (16:1) | H2O + palmitoleoyl-CoA(4-) → CoA + H+ + palmitoleate | peroxisome | 3.1.2.2 | TES1 [C5E0C2_ZYGRC] | -
peroxisomal acyl-CoA thioesterase (18:1) | H2O + oleoyl-CoA → CoA + H+ + oleate | peroxisome | 3.1.2.2 | TES1 [C5E0C2_ZYGRC] | -

Genes: TES1, ETR1, ELO3, PHS1, TSC13